One subsystem of Gut microbiome atlas model msp_0545, a genome-scale metabolic model of Pseudoflavonifractor sp. An184 (metagenomic species pangenome msp_0545): 3 reactions.
The model file names no subsystems; reactions are grouped by the subsystem or pathway that their identifiers have in BiGG, VMH, KEGG or MetaCyc, so a group may be only a fragment of its pathway.

1. NADPH:p-benzoquinone oxidoreductase, EC 1.6.5.6, 1.6.5.2
   NADPH + H+ + Chinone => NADP + Quinol  (cytosol)

2. Acylamide aminohydrolase, EC 3.5.1.4
   H2O + Benzamide => NH3 + Benzoate  (cytosol)

3. Nitrile aminohydrolase, EC 3.5.5.1
   2 H2O + Cyanobenzene <=> NH3 + Benzoate  (cytosol)

Subsystem: Aminobenzoate degradation